# Cell wall organisation > lignin > monolignol biosynthesis > cinnamoyl-CoA reductase (CCR)

Organism: Solanum lycopersicum
Source: MapMan bin assignment (PLAZA 5.0)

Genes assigned to this bin (2):
- CCR1 (cinnamoyl-CoA reductase)
- CCR2 (cinnamoyl-CoA reductase)

Identifier: 21.6.1.5
Parent bin: Cell wall organisation > lignin > monolignol biosynthesis
